Purine biosynthesis in Candidatus Methanoliparum sp. LAM-1

Genome GCF_020885915.1 (Euryarchaeota); 16 of 20 orthologous groups present.

- PurF, Glutamine phosphoribosylpyrophosphate amidotransferase (COG0034; EC 2.4.2.14): LPC15_RS05395 (WP_229234350.1, 453 aa)
- PurD, Phosphoribosylamine-glycine ligase (COG0151; EC 6.3.4.13): LPC15_RS04660 (WP_229234217.1, 438 aa)
- PurN, Folate-dependent phosphoribosylglycinamide formyltransferase (COG0299; EC 2.1.2.2): LPC15_RS06505 (WP_229234566.1, 222 aa)
- PurL1, Phosphoribosylformylglycinamidine (FGAM) synthase, synthetase domain (COG0046; EC 6.3.5.3): LPC15_RS01950 (WP_229235030.1, 760 aa)
- PurL2, Phosphoribosylformylglycinamidine (FGAM) synthase, glutamine amidotransferase domain (COG0047; EC 6.3.5.3): LPC15_RS01430 (WP_229234930.1, 266 aa)
- PurS, Phosphoribosylformylglycinamidine (FGAM) synthase, PurS subunit (COG1828; EC 6.3.5.3): LPC15_RS01955 (WP_229235031.1, 80 aa)
- PurM, Phosphoribosylaminoimidazole (AIR) synthetase (COG0150; EC 6.3.3.1): LPC15_RS05495 (WP_229234369.1, 350 aa)
- PurE, Phosphoribosylcarboxyaminoimidazole (NCAIR) mutase (COG0041; EC 5.4.99.18): LPC15_RS03780 (WP_229234049.1, 128 aa)
- PurC, Phosphoribosylaminoimidazole-succinocarboxamide (SAICAR) synthase (COG0152; EC 6.3.2.6): LPC15_RS04990 (WP_229234278.1, 337 aa)
- PurB, Adenylosuccinate lyase (COG0015; EC 4.3.2.2): LPC15_RS05220 (WP_229234317.1, 446 aa)
- PurH, Phosphoribosylaminoimidazolecarboxamide formyltransferase (AICAR transformylase) (COG0138; EC 2.1.2.3): LPC15_RS00950 (WP_229234842.1, 468 aa)
- PurO, Archaeal IMP cyclohydrolase (COG3363; EC 3.5.4.10): LPC15_RS02305 (WP_229235103.1, 201 aa)
- PurA, Adenylosuccinate synthase (COG0104; EC 6.3.4.4): LPC15_RS04585 (WP_229234203.1, 425 aa)
- GuaB, IMP dehydrogenase/GMP reductase (COG0516; EC 1.1.1.205): LPC15_RS03795 (WP_229234051.1, 478 aa)
- GuaA1, GMP synthase, glutamine amidotransferase domain (COG0518; EC 6.3.5.2): LPC15_RS04870 (WP_229234255.1, 186 aa)
- GuaA2, GMP synthase, PP-ATPase domain/subunit (COG0519; EC 6.3.5.2): LPC15_RS01725 (WP_229234986.1, 302 aa)
Not found in this genome: PurT (COG0027), PurU (COG0788), PurK (COG0026), PurP (COG1759)
